Organism: Brassica napus

Inferred computationally, by protein orthology, from the curated rice pathway; names of forms and residue numbers follow that pathway's proteins.

Steps in order:

Reaction 1: Galactinol--sucrose galactosyltransferase
Inputs: galactinol + Suc
Outputs: myo-inositol + raffinose
Location: cytosol
Catalysed by: Homologues of raffinose synthase (LOC_OS01G07530.1), galactinol-sucrose galactosyltransferase activity (EC 2.4.1.82)
Where:
  galactinol = alpha-D-galactosyl-(1->3)-1D-myo-inositol
  Suc = sucrose
  Homologues of raffinose synthase (LOC_OS01G07530.1) = any of GSBRNA2T00046896001, GSBRNA2T00075089001
Followed by: step 2

Reaction 2: stachyose synthase
Inputs: galactinol + raffinose
Outputs: myo-inositol + stachyose
Location: cytosol
Catalysed by: Homologues of stachyose synthetase (LOC_Os07g10840), hydrolase activity, hydrolyzing O-glycosyl compounds (EC 3.2.1)
Where:
  Homologues of stachyose synthetase (LOC_Os07g10840) = any of GSBRNA2T00155806001, LOC106451567

Members (4): GSBRNA2T00046896001, GSBRNA2T00075089001, GSBRNA2T00155806001, LOC106451567

Name of the pathway: Stachyose biosynthesis
Plant Reactome R-BNA-1119417; GO: stachyose biosynthetic process (GO:0033532)

Part of: Carbohydrate metabolism